Pyrimidine degradation in Pontibacillus chungwhensis HN14

Genome GCF_030166655.1 (Bacilli); 7 of 7 orthologous groups present.

- SsuD, Pyrimidine monooxygenase RutA (COG2141; EC 1.14.99.46): QNI29_RS01290 (WP_231419659.1, 329 aa), QNI29_RS05280 (WP_231418352.1, 353 aa), QNI29_RS10915 (WP_284526995.1, 332 aa), QNI29_RS11095 (WP_231416547.1, 319 aa), QNI29_RS16660 (WP_231418819.1, 342 aa)
  (1) uracil + FMNH2 + NADH + O2 = (Z)-3-ureidoacrylate + FMN + NAD(+) + H2O + H(+). (2) thymine + FMNH2 + NADH + O2 = (Z)-2-methylureidoacrylate + FMN + NAD(+) + H2O + H(+)
- PncA, Ureidoacrylate amidohydrolase (COG1335; EC 3.5.1.110): QNI29_RS00170 (WP_231419385.1, 179 aa), QNI29_RS16590 (WP_231418806.1, 186 aa)
  (1) (Z)-3-ureidoacrylate + H2O + H(+) = (Z)-3-aminoacrylate + NH4(+) + CO2. (2) (Z)-2-methylureidoacrylate + H2O + H(+) = (Z)-2-methylaminoacrylate + NH4(+) + CO2
- RidA, Enamine deaminase RidA (COG0251; EC 3.5.99.10): QNI29_RS02410 (WP_231419205.1, 128 aa)
  (1) 2-iminobutanoate + H2O = 2-oxobutanoate + NH4(+). (2) 2-iminopropanoate + H2O = pyruvate + NH4(+)
- NfnB, Malonic semialdehyde reductase (COG0778; EC 1.1.1.298): QNI29_RS04040 (WP_231418601.1, 184 aa), QNI29_RS06040 (WP_231418165.1, 224 aa), QNI29_RS06070 (WP_231418160.1, 211 aa), QNI29_RS08740 (WP_231416102.1, 246 aa)
  3-hydroxypropanoate + NADP(+) = 3-oxopropanoate + NADPH + H(+)
- YdfG, 3-hydroxy acid dehydrogenase (COG4221; 1.1.1.298;EC 1.1.1.381): QNI29_RS08360 (WP_231415990.1, 282 aa), QNI29_RS11085 (WP_231416545.1, 249 aa)
  3-hydroxypropanoate + NADP(+) = 3-oxopropanoate + NADPH + H(+); L-allo-threonine + NADP(+) = aminoacetone + CO2 + NADPH
- RutF, NADH-flavin reductase (COG1853; EC 1.5.1.42): QNI29_RS07255 (WP_231415713.1, 153 aa)
  FMNH2 + NAD(+) = FMN + NADH + 2 H(+)
- UraA, Xanthine/uracil permease (COG2233): QNI29_RS01885 (WP_231419786.1, 431 aa), QNI29_RS09615 (WP_231416282.1, 459 aa), QNI29_RS16775 (WP_231418842.1, 431 aa)
